L-methionine biosynthesis via de novo pathway in Niastella caeni

Class: Amino-acid biosynthesis. Proteins placed by automatic annotation (unreviewed entries).

Sub-pathway: L-homocysteine from O-succinyl-L-homoserine
Step 1 of 1. Genes: metZ (FAM09_04230, A0A4S8I368)
  O-succinyl-L-homoserine + hydrogen sulfide = L-homocysteine + succinate [RHEA:27826]

Sub-pathway: L-homoserine from L-aspartate
Step 1 of 3: aspartate kinase (EC 2.7.2.4). Genes: FAM09_27980 (A0A4S8HB99), FAM09_15010 (A0A4S8HRS6)
  L-aspartate + ATP = 4-phospho-L-aspartate + ADP [RHEA:23776]
Step 1 of 3: aspartate kinase (EC 2.7.2.4); homoserine dehydrogenase (EC 1.1.1.3). Genes: thrA (FAM09_02110, A0A4S8HZU4)
  L-aspartate + ATP = 4-phospho-L-aspartate + ADP [RHEA:23776]
  L-homoserine + NAD(+) = L-aspartate 4-semialdehyde + NADH + H(+) [RHEA:15757]
  L-homoserine + NADP(+) = L-aspartate 4-semialdehyde + NADPH + H(+) [RHEA:15761]
Step 2 of 3: aspartate-semialdehyde dehydrogenase (EC 1.2.1.11). Genes: asd (FAM09_18735, A0A4S8HSP4)
  L-aspartate 4-semialdehyde + phosphate + NADP(+) = 4-phospho-L-aspartate + NADPH + H(+) [RHEA:24284]
Step 3 of 3: homoserine dehydrogenase (EC 1.1.1.3). Genes: FAM09_02090 (A0A4S8HYM9)
  L-homoserine + NADP(+) = L-aspartate 4-semialdehyde + NADPH + H(+) [RHEA:15761]

Sub-pathway: L-methionine from L-homocysteine (MetE route)
Step 1 of 1: 5-methyltetrahydropteroyltriglutamate--homocysteine S-methyltransferase (EC 2.1.1.14). Genes: metE (FAM09_25210, A0A4S8HG50)
  5-methyltetrahydropteroyltri-L-glutamate + L-homocysteine = tetrahydropteroyltri-L-glutamate + L-methionine [RHEA:21196]

Sub-pathway: L-methionine from L-homocysteine (MetH route)
Step 1 of 1: methionine synthase (EC 2.1.1.13). Genes: metH (FAM09_18880, A0A4S8HQA0)
  (6S)-5-methyl-5,6,7,8-tetrahydrofolate + L-homocysteine = (6S)-5,6,7,8-tetrahydrofolate + L-methionine [RHEA:11172]

Sub-pathway: O-acetyl-L-homoserine from L-homoserine
Step 1 of 1: homoserine O-acetyltransferase (EC 2.3.1.31). Genes: metX (FAM09_04240, A0A4V4H1Q7)
  L-homoserine + acetyl-CoA = O-acetyl-L-homoserine + CoA [RHEA:13701]
